Organism: Aeromonas dhakensis. Proteins placed by automatic annotation (unreviewed entries).

Sub-pathway: 5-aminolevulinate from L-glutamyl-tRNA(Glu)
Step 1 of 2: glutamyl-tRNA reductase (EC 1.2.1.70). Genes: hemA (HMPREF1171_00315, K1JPI6)
  (S)-4-amino-5-oxopentanoate + tRNA(Glu) + NADP(+) = L-glutamyl-tRNA(Glu) + NADPH + H(+) [RHEA:12344]
Step 2 of 2: glutamate-1-semialdehyde 2,1-aminomutase (EC 5.4.3.8). Genes: hemL (HMPREF1171_02680, K1JH37)
  (S)-4-amino-5-oxopentanoate = 5-aminolevulinate [RHEA:14265]

Sub-pathway: coproporphyrinogen-III from 5-aminolevulinate
Step 1 of 4: porphobilinogen synthase (EC 4.2.1.24). Genes: HMPREF1171_03591 (K1JIJ9)
  2 5-aminolevulinate = porphobilinogen + 2 H2O + H(+) [RHEA:24064]
Step 2 of 4: hydroxymethylbilane synthase (EC 2.5.1.61). Genes: hemC (HMPREF1171_03965, K1J6Q5)
  4 porphobilinogen + H2O = hydroxymethylbilane + 4 NH4(+) [RHEA:13185]
Step 3 of 4: uroporphyrinogen-III synthase (EC 4.2.1.75). Genes: HMPREF1171_03964 (K1J3D9)
  hydroxymethylbilane = uroporphyrinogen III + H2O [RHEA:18965]
Step 4 of 4: uroporphyrinogen decarboxylase (EC 4.1.1.37). Genes: hemE (HMPREF1171_04339, K1J2B7)
  uroporphyrinogen III + 4 H(+) = coproporphyrinogen III + 4 CO2 [RHEA:19865]

Sub-pathway: protoporphyrinogen-IX from coproporphyrinogen-III (AdoMet route)
Step 1 of 1: coproporphyrinogen dehydrogenase (EC 1.3.98.3). Genes: HMPREF1171_03770 (K1J791)
  coproporphyrinogen III + 2 S-adenosyl-L-methionine = protoporphyrinogen IX + 2 5'-deoxyadenosine + 2 L-methionine + 2 CO2 [RHEA:15425]

Sub-pathway: protoporphyrinogen-IX from coproporphyrinogen-III (O2 route)
Step 1 of 1: coproporphyrinogen oxidase (EC 1.3.3.3). Genes: hemF (HMPREF1171_03763, K1K368)
  coproporphyrinogen III + O2 + 2 H(+) = protoporphyrinogen IX + 2 CO2 + 2 H2O [RHEA:18257]

Sub-pathway: protoporphyrin-IX from protoporphyrinogen-IX
Step 1 of 1: protoporphyrinogen IX dehydrogenase (quinone) (EC 1.3.5.3). Genes: hemG (HMPREF1171_03652, K1K3K9)
  protoporphyrinogen IX + 3 a ubiquinone = protoporphyrin IX + 3 a ubiquinol [RHEA:63936]
  protoporphyrinogen IX + 3 a menaquinone = protoporphyrin IX + 3 a menaquinol [RHEA:27409]
  protoporphyrinogen IX + 3 a quinone = protoporphyrin IX + 3 a quinol [RHEA:65032]

Pathway: protoporphyrin-IX biosynthesis (porphyrin-containing compound metabolism) in Aeromonas dhakensis.
